Hydrogen sulfide biosynthesis in Paracoccus isoporae

Class: Sulfur metabolism. Proteins placed by automatic annotation (unreviewed entries).

Sub-pathway: sulfite from sulfate
Step 1 of 3: sulfate adenylyltransferase (EC 2.7.7.4); adenylyl-sulfate kinase (EC 2.7.1.25). Genes: cysC (SAMN05421538_104194, A0A1G7AMD5)
  sulfate + ATP + H(+) = adenosine 5'-phosphosulfate + diphosphate [RHEA:18133]
  adenosine 5'-phosphosulfate + ATP = 3'-phosphoadenylyl sulfate + ADP + H(+) [RHEA:24152]
